7,8-dihydroneopterin triphosphate biosynthesis in Anabaenopsis circularis NIES-21

Class: Cofactor biosynthesis. Proteins placed by automatic annotation (unreviewed entries).

Sub-pathway: 7,8-dihydroneopterin triphosphate from GTP
Step 1 of 1: GTP cyclohydrolase I (EC 3.5.4.16). Genes: folE (NIES21_44190, A0A1Z4GM47)
  GTP + H2O = 7,8-dihydroneopterin 3'-triphosphate + formate + H(+) [RHEA:17473]
